Target: Pla2g2d
Organism: Mus musculus (translated from human by orthology)
Identifier: Q9WVF6
Protein name: Group IID secretory phospholipase A2

Regulation collected from pathway and interaction resources:
1. Signalling regulators without a cited paper, each activates Pla2g2d: Mapk1, Mapk3, Plcg1, Plcg2 [Wang]
2. Smarca4 (SWI/SNF-related matrix-associated actin-dependent regulator of chromatin subfamily A member 4) regulates transcription of Pla2g2d [PAZAR; PMID 19505939]